Cell cycle organisation > organelle division > plastid division > FtsZ ring placement > MinD-interacting factor (MCD1)
Allium sativum, MapMan bin assignment (PLAZA 5.0)

Identifier: 13.6.1.2.2
Parent bin: Cell cycle organisation > organelle division > plastid division > FtsZ ring placement

Genes assigned to this bin (1):
- Asa8G06238
